Organism: Lichenibacterium ramalinae. Proteins placed by automatic annotation (unreviewed entries).

Sub-pathway: glutaryl-CoA from L-lysine
Step 6 of 6: dihydrolipoyllysine-residue succinyltransferase (EC 2.3.1.61). Genes: odhB (D3272_15225, A0A4Q2RBX2)
  N(6)-[(R)-dihydrolipoyl]-L-lysyl-[protein] + succinyl-CoA = N(6)-[(R)-S(8)-succinyldihydrolipoyl]-L-lysyl-[protein] + CoA [RHEA:15213]

Pathway: L-lysine degradation via saccharopine pathway (amino-acid degradation) in Lichenibacterium ramalinae.
